Riboflavin biosynthesis in Zafaria cholistanensis

Class: Cofactor biosynthesis. Proteins placed by automatic annotation (unreviewed entries).

Sub-pathway: 2-hydroxy-3-oxobutyl phosphate from D-ribulose 5-phosphate
Step 1 of 1: 3,4-dihydroxy-2-butanone-4-phosphate synthase (EC 4.1.99.12); GTP cyclohydrolase II (EC 3.5.4.25). Genes: ribA (NCCP1664_19810, A0A5A7NRU5)
  D-ribulose 5-phosphate = (2S)-2-hydroxy-3-oxobutyl phosphate + formate + H(+) [RHEA:18457]
  GTP + 4 H2O = 2,5-diamino-6-hydroxy-4-(5-phosphoribosylamino)-pyrimidine + formate + 2 phosphate + 3 H(+) [RHEA:23704]

Sub-pathway: 5-amino-6-(D-ribitylamino)uracil from GTP
Step 1 of 4: GTP cyclohydrolase II (EC 3.5.4.25). Genes: ribA (NCCP1664_20710, A0A5A7NSJ6)
  GTP + 4 H2O = 2,5-diamino-6-hydroxy-4-(5-phosphoribosylamino)-pyrimidine + formate + 2 phosphate + 3 H(+) [RHEA:23704]
Step 2 of 4: diaminohydroxyphosphoribosylaminopyrimidine deaminase (EC 3.5.4.26); 5-amino-6-(5-phosphoribosylamino)uracil reductase (EC 1.1.1.193). Genes: NCCP1664_19830 (A0A5A7NUF4)
  2,5-diamino-6-hydroxy-4-(5-phosphoribosylamino)-pyrimidine + H2O + H(+) = 5-amino-6-(5-phospho-D-ribosylamino)uracil + NH4(+) [RHEA:21868]
  5-amino-6-(5-phospho-D-ribitylamino)uracil + NADP(+) = 5-amino-6-(5-phospho-D-ribosylamino)uracil + NADPH + H(+) [RHEA:17845]

Sub-pathway: riboflavin from 2-hydroxy-3-oxobutyl phosphate and 5-amino-6-(D-ribitylamino)uracil
Step 1 of 2: 6,7-dimethyl-8-ribityllumazine synthase (EC 2.5.1.78). Genes: ribH (NCCP1664_19800, A0A5A7NRE0)
  (2S)-2-hydroxy-3-oxobutyl phosphate + 5-amino-6-(D-ribitylamino)uracil = 6,7-dimethyl-8-(1-D-ribityl)lumazine + phosphate + 2 H2O + H(+) [RHEA:26152]
